# Selenocompound metabolism - Empidonax traillii (willow flycatcher)
KEGG pathway etl00450
Organism: Empidonax traillii (willow flycatcher) (Eukaryotes > Animals > Birds > Passeriformes)
Genes are placed on KEGG's reference pathway by orthology. The organism may not use every step.
Class: Metabolism > Metabolism of other amino acids

Reactions:
- L-Selenocysteine => L-Alanine + Hydrogen selenide. L-Selenocysteine + Reduced acceptor <=> Hydrogen selenide + L-Alanine + Acceptor (R03599, EC 4.4.1.16). Catalysed by selenocysteine lyase: SCLY (114054825).
- Hydrogen selenide => Selenophosphoric acid. ATP + Hydrogen selenide + H2O <=> AMP + Selenophosphoric acid + Orthophosphate (R03595, EC 2.7.9.3). Catalysed by selenide, water dikinase: SEPHS1 (114066629).
- O-Phosphoseryl-tRNA(Sec) + Selenophosphoric acid => L-Selenocysteinyl-tRNA(Sec). O-Phosphoseryl-tRNA(Sec) + Selenophosphoric acid + H2O <=> L-Selenocysteinyl-tRNA(Sec) + 2 Orthophosphate (R08224, EC 2.9.1.2). Catalysed by O-phospho-L-seryl-tRNASec:L-selenocysteinyl-tRNA synthase: SEPSECS (114057292).
- Selenate => Adenylyl selenate. ATP + Selenate <=> Diphosphate + Adenylyl selenate (R04929, EC 2.7.7.4). Catalysed by 3'-phosphoadenosine 5'-phosphosulfate synthase: PAPSS1 (114057907), PAPSS2 (114069296).
- Se-Methyl-L-selenocysteine => Methaneselenol. Se-Methyl-L-selenocysteine + H2O <=> Pyruvate + Ammonia + Methaneselenol (R09366, EC 4.4.1.1, 4.4.1.13). Catalysed by kynurenine---oxoglutarate transaminase / cysteine-S-conjugate beta-lyase / glutamine---phenylpyruvate transaminase: KYAT1 (114054522), KYAT3 (114057091); cystathionine gamma-lyase: CTH (114061083).
- Se-Methyl-L-selenocysteine => Methylselenopyruvate. Se-Methyl-L-selenocysteine + 4-Methylthio-2-oxobutanoic acid <=> Methylselenopyruvate + L-Methionine (R09373, EC 2.6.1.-). Catalysed by kynurenine---oxoglutarate transaminase / cysteine-S-conjugate beta-lyase / glutamine---phenylpyruvate transaminase: KYAT1, KYAT3.
- L-Selenocystathionine => Selenohomocysteine. L-Selenocystathionine + H2O <=> Selenohomocysteine + Ammonia + Pyruvate (R04941, EC 4.4.1.13). Catalysed by kynurenine---oxoglutarate transaminase / cysteine-S-conjugate beta-lyase / glutamine---phenylpyruvate transaminase: KYAT1, KYAT3.
- Selenohomocysteine => L-Selenomethionine. Selenohomocysteine + 5-Methyltetrahydropteroyltri-L-glutamate <=> L-Selenomethionine + Tetrahydropteroyltri-L-glutamate (R09365, EC 2.1.1.13). Catalysed by 5-methyltetrahydrofolate--homocysteine methyltransferase: MTR (114065880).
- L-Selenomethionine => Methaneselenol. L-Selenomethionine + H2O <=> Methaneselenol + Ammonia + 2-Oxobutanoate (R04770, EC 4.4.1.1). Catalysed by cystathionine gamma-lyase: CTH.
- L-Selenomethionine => Selenomethionyl-tRNA(Met). ATP + L-Selenomethionine + tRNA(Met) <=> AMP + Diphosphate + Selenomethionyl-tRNA(Met) (R04773, EC 6.1.1.10). Catalysed by methionyl-tRNA synthetase: MARS2 (114064656).
- Selenite => Hydrogen selenide. Hydrogen selenide + 3 NADP+ + 3 H2O <=> Selenite + 3 NADPH + 5 H+ (R03596, EC 1.8.1.9). Catalysed by thioredoxin reductase (NADPH): TXNRD3 (114056978), TXNRD1 (114060742), TXNRD2 (114061820).
- L-Seryl-tRNA(Sec) => O-Phosphoseryl-tRNA(Sec). L-Seryl-tRNA(Sec) + ATP <=> O-Phosphoseryl-tRNA(Sec) + ADP (R08223, EC 2.7.1.164). Catalysed by O-phosphoseryl-tRNA(Sec) kinase: PSTK (114072597).
- Methylselenic acid => Methaneselenol. 2 NADPH + 2 H+ + Methylselenic acid <=> 2 NADP+ + 2 H2O + Methaneselenol (R09372, EC 1.8.1.9). Catalysed by thioredoxin reductase (NADPH): TXNRD3, TXNRD1, TXNRD2.
